AGORA2 Johnsonella ignava ATCC 51276: Aminosugar metabolism
Organism: Johnsonella ignava ATCC 51276
8 reactions and 8 genes.
Reactions are grouped by the subsystem they have in other AGORA2 strains.

- CDPglucose → CDP-4-dehydro-6-deoxy-D-glucose + H2O in the cytoplasm. CDPglucose 4,6-hydro-lyase (EC 4.2.1.45), encoded by HMPREF9333_RS04085.
- D-Glucosamine 6-phosphate + H2O → D-Fructose 6-phosphate + Ammonium in the cytoplasm. Glucosamine-6-Phosphate Deaminase (EC 3.5.99.6), encoded by HMPREF9333_RS05785.
- N-Acetyl-D-glucosamine 1-phosphate + H+ + UTP → Diphosphate + UDP-N-acetyl-alpha-D-glucosamine(2-) in the cytoplasm. UDP-N-Acetylglucosamine Diphosphorylase (EC 2.7.7.23), encoded by HMPREF9333_RS04070 and unknown gene.
- UDP-N-acetyl-alpha-D-glucosamine(2-) ⇌ UDP-N-acetyl-D-mannosamine in the cytoplasm. UDP-N-acetylglucosamine 2-epimerase (EC 5.1.3.14), no gene assigned.
- UDP-N-acetyl-D-mannosamine + Undecaprenyl diphospho N-acetyl-glucosamine ⇌ N-Acetyl-beta-D-mannosaminyl-1,4-N-acetyl-D- glucosaminyldiphosphoundecaprenol + H+ + UDP in the cytoplasm. beta-1,4-N-acetylmannosaminyltransferase (EC 2.4.1.187), no gene assigned.
- UDP-N-acetyl-alpha-D-glucosamine(2-) ⇌ UDP-N-acetyl-D-galactosamine(2-) in the cytoplasm. UDP-N-Acetylglucosamine 4-Epimerase (EC 5.1.3.7), encoded by HMPREF9333_RS04485 or HMPREF9333_RS01835 or HMPREF9333_RS08985.
- Phosphoenolpyruvate + UDP-N-acetyl-alpha-D-glucosamine(2-) ⇌ phosphate + UDP-N-acetyl-3-O-(1-carboxyvinyl)-D-glucosamine in the cytoplasm. UDP-N-acetylglucosamine 1-carboxyvinyltransferase (EC 2.5.1.7), encoded by HMPREF9333_RS04785.
- UDP-D-galactose(2-) → UDP-D-galacto-1,4-furanose in the cytoplasm. UDPgalactopyranose mutase (EC 5.4.99.9), encoded by HMPREF9333_RS06590.